Hexose metabolism in Flavobacterium sandaracinum

Class: Carbohydrate metabolism. Proteins placed by automatic annotation (unreviewed entries).

Member: aldose 1-epimerase (EC 5.1.3.3). Genes: E0F91_05085 (A0A4R5CYK8)
  alpha-D-glucose = beta-D-glucose [RHEA:10264]
